A KEGG organism pathway
Organism: Candidatus Ecksteinia adelgidicola (Prokaryotes > Bacteria > other Gammaproteobacteria > unclassified Gammaproteobacteria)
Projected from a reference pathway through KEGG orthologs, so not all of it need apply to this organism.
Only part of this genome's gene assignments is listed here.

Reactions:
  di-trans,poly-cis-Undecaprenyl diphosphate => di-trans,poly-cis-Undecaprenyl phosphate. di-trans,poly-cis-Undecaprenyl diphosphate + H2O <=> di-trans,poly-cis-Undecaprenyl phosphate + Orthophosphate (R05627, EC 3.6.1.27). Catalysed by undecaprenyl-diphosphatase: ybjG (F7X37_00274).

The pathway described above: Teichoic acid biosynthesis - Candidatus Ecksteinia adelgidicola
KEGG pathway eag00552
Class: Metabolism > Glycan biosynthesis and metabolism

Teichoic acids (TAs) are a class of cell surface glycopolymers found in the cell wall of Gram-positive bacteria. They are anionic polymers consisting of glycerol phosphate (GroP) or ribitol phosphate (RboP) repeat units linked by phosphodiester bonds. There are two types of teichoic acids: wall teichoic acid (WTA), which is attached to peptidoglycan by a disaccharide linkage unit, and lipoteichoic acid (LTA), which is attached to the plasma membrane by the Glc-DAG anchor. The repat units of both WTA and LTA may further be modified by glycosyl residues and/or D-alanine esters, generating structural variations.
